Path2Models BMID000000141997: Thiamine metabolism
Organism: Cryptococcus neoformans var. neoformans serotype D (strain B-3501A)
8 reactions and 4 genes.
The model assigns no subsystems; reactions are grouped by the KEGG pathway of their KEGG reaction, so a group may be only a fragment of its pathway. Arrows are two-way because the pipeline did not curate directions.

1. ATP:thiamine-diphosphate phosphotransferase (MNXR55955_i), EC 2.7.4.15, 2.7.6.2
   Thiamin triphosphate + ADP ⇌ ATP + Thiamine diphosphate  (intracellular)
   Genes: CNBH1110

2. ATP:thiamine diphosphotransferase (MNXR59170_i), EC 2.7.6.2
   H(+) + AMP + Thiamine diphosphate ⇌ ATP + Thiamine  (intracellular)
   Genes: CNBH1110

3. Thiamin-triphosphate phosphohydrolase (MNXR55944_i), EC 3.6.1.28
   Thiamin triphosphate + H2O ⇌ H(+) + Thiamine diphosphate + phosphate  (intracellular)
   Genes: CNBH1110

4. L-cysteine:[ThiI] sulfurtransferase (MNXR48815_i), EC 2.8.1.7
   L-cysteine zwitterion + [Enzyme]-cysteine ⇌ L-alanine zwitterion + [Enzyme]-S-sulfanylcysteine  (intracellular)
   Genes: CNBD0800

5. ATP:4-methyl-5-(2-hydroxyethyl)-thiazole 2-phosphotransferase (MNXR2946_i), EC 2.7.1.50
   H(+) + ADP + 4-methyl-5-(2-phosphonatooxyethyl)thiazole(2-) ⇌ ATP + 5-(2-hydroxyethyl)-4-methylthiazole  (intracellular)
   Genes: CNBH3540

6. ATP:4-amino-2-methyl-5-phosphomethylpyrimidine phosphotransferase (MNXR55840_i), EC 2.7.4.7
   2-Methyl-4-amino-5-hydroxymethylpyrimidine diphosphate + ADP ⇌ ATP + 4-amino-2-methyl-5-phosphonatomethylpyrimidine(2-)  (intracellular)
   Genes: CNBG4610

7. ATP:4-amino-5-hydroxymethyl-2-methylpyrimidine 5-phosphotransferase (MNXR2985_i), EC 2.7.1.49
   H(+) + ADP + 4-amino-2-methyl-5-phosphonatomethylpyrimidine(2-) ⇌ ATP + 4-amino-5-hydroxymethyl-2-methylpyrimidine  (intracellular)
   Genes: CNBG4610

8. 2-methyl-4-amino-5-hydroxymethylpyrimidine-diphosphate:4-methyl-5-(2-phosphoethyl)-thiazole 2-methyl-4-aminopyridine-5-methenyltransferase (MNXR55960_i), EC 2.5.1.3
   H(+) + 2-Methyl-4-amino-5-hydroxymethylpyrimidine diphosphate + 4-methyl-5-(2-phosphonatooxyethyl)thiazole(2-) ⇌ diphosphate(3-) + thiamine(1+) monophosphate(2-)  (intracellular)
   Genes: CNBH3540